Isopentenyl diphosphate biosynthesis via mevalonate pathway in Oreocharis arfaki

Class: Isoprenoid biosynthesis. Proteins placed by automatic annotation (unreviewed entries).

Sub-pathway: isopentenyl diphosphate from (R)-mevalonate
Step 1 of 3: mevalonate kinase (EC 2.7.1.36). Genes: Mvk (OREARF_R03606, A0A7K6K8I6)
  (R)-mevalonate + ATP = (R)-5-phosphomevalonate + ADP + H(+) [RHEA:17065]

Not placed at a step:
Other members. Genes: Pmvk (OREARF_R12543, A0A7K6KJ78)
